# Neuroactive ligand-receptor interaction - Papio anubis (olive baboon)
KEGG pathway panu04080
Organism: Papio anubis (olive baboon) (Eukaryotes > Animals > Mammals > Primates)
The steps and any description are KEGG's general ones. This genome's genes are matched to them by orthology.
Class: Environmental Information Processing > Signaling molecules and interaction

Interactions and regulation (reference wiring, genes placed by orthology):
  Key: -> activation, -| inhibition, => induced expression, =| repressed expression, --- binding, -+- dissociation, ..> indirect effect, -/- lost interaction, ... state change.
  Acetylcholine -> CHRM1 group (CHRM1, CHRM2, CHRM3, CHRM4, CHRM5)
  L-Adrenaline/L-Noradrenaline -> ADRA1A group (ADRA1A, ADRA1B, ADRA1D, ADRA2A, ADRA2B, ADRA2C, ADRB1, ADRB2, ADRB3)
  Dopamine -> DRD1 group (DRD1, DRD2, DRD3, DRD4, DRD5)
  KISS1 -> KISS1R
  POMC -> MC1R group (MC1R, MC2R, MC3R, MC4R)
  F2 group (F2, GZMA, 100998128 [PRSS1_2_3], 100998585 [PRSS1_2_3], 100999051 [PRSS1_2_3], 101000241 [PRSS1_2_3], 101007403 [PRSS1_2_3], 116274655 [PRSS1_2_3], 101008370 [PLG]) -> F2R group (F2R, F2RL1, F2RL2, F2RL3)
  UTS2/UTS2B -> UTS2R
  AVP -> AVPR1A/AVPR1B/AVPR2
  Anandamide/2-Arachidonoylglycerol -> CNR1/CNR2
  2-Acetyl-1-alkyl-sn-glycero-3-phosphocholine -> PTAFR
  CALCA group (CALCA, ADM, ADM2, IAPP, 101017906 [CALC]) -> CALCR/CALCRL
  CRH group (CRH, UCN, UCN2, UCN3) -> CRHR1/CRHR2
  Calcitonin -> CALCR/CALCRL
  SLURP1 group (SLURP1, LYPD6, LYPD6B, LYNX1, 116268546 [SLURP2]) -> CHRNA1 group (CHRNA1, CHRNA2, CHRNA3, CHRNA4, CHRNA5, CHRNA6, CHRNA7, CHRNA9, CHRNA10, CHRNB1, CHRNB2, CHRNB3, CHRNB4, CHRND, CHRNG)
  N-Acetylaspartylglutamate -> GRIN1 group (GRIN1, GRIN2A, GRIN2B, GRIN2C, GRIN2D, GRIN3A)
  4-Aminobutanoate -> GABRA6 group (GABRA6, GABRA1, GABRA5, GABRA2, GABRA4, GABRB1, GABRB2, GABRB3, GABRD, GABRE, GABRG2, GABRG3, GABRG1, GABRP, GABRR1, GABRR2, GABRR3, GABRQ, 100997111 [GABRA], 116272845 [GABRA])
  Acetylcholine -> CHRNA1 group
  Serotonin -> HTR1F group (HTR1F, HTR1D, HTR1A, HTR1E, HTR1B, HTR2A, HTR2C, HTR2B, HTR4, HTR5A, HTR6, HTR7, 101007610 [HTR5])
  Histamine -> HRH1 group (HRH1, HRH2, HRH3, HRH4)
  Tyramine/Tryptamine/Octopamine -> TAAR6 group (TAAR6, TAAR8, TAAR9, TAAR1, TAAR3, TAAR4, TAAR5, TAAR2)
  MLN -> MLNR
  NMU/NMS -> NMUR1/NMUR2
  NPFF/NPVF -> NPFFR1/NPFFR2
  PRLH -> PRLHR
  PMCH -> MCHR1/MCHR2
  GNRH1/100997952 [GNRH] -> GNRHR
  TRH -> TRHR
  GIP -> GIPR
  GCG -> GCGR
  GCG -> GLP1R/GLP2R
  ATP/UTP/ADP -> P2RX1 group (P2RX1, P2RX2, P2RX3, P2RX4, P2RX5, P2RX7, 101009613 [P2RX1])
  L-Glutamate -> GRIA1 group (GRIA1, GRIA2, GRIA3, GRIA4, GRIK1, GRIK2, GRIK3, GRIK4, GRIK5, GRID1, GRID2, GRIN1, GRIN2A, GRIN2B, GRIN2C, GRIN2D, GRIN3A)
  L-Aspartate -> GRIA1 group
  L-Cysteate -> GRIA1 group
  L-Homocysteic acid -> GRIA1 group
  APELA -> APLNR
  AGT -> AGTR1/AGTR2
  APLN -> APLNR
  NPY/PYY/PPY -> NPY1R group (NPY1R, NPY2R, NPY5R, GPR83, 101011426 [NPY6R])
  NPB -> NPBWR1/NPBWR2
  NPS -> NPSR1
  FSHB/CGA -> FSHR
  CGA -> LHCGR
  TSHB/CGA -> TSHR
  GPHA2/GPHB5 -> TSHR
  Melatonin -> MTNR1A/MTNR1B/GPR50
  1-Acyl-sn-glycerol 3-phosphate -> LPAR4 group (LPAR4, LPAR1, LPAR2, LPAR3)
  GHRH -> GHRHR
  PTH/PTH2 -> PTH1R/PTH2R
  ADCYAP1 -> ADCYAP1R1
  Glycine -> GLRA1 group (GLRA1, GLRA2, GLRA3, GLRB)
  beta-Alanine -> GLRA1 group
  Taurine -> GLRA1 group
  N-Arachidonyldopamine -> TRPV1
  NMB/GRP -> NMBR/GRPR/BRS3
  KNG1 -> BDKRB1/BDKRB2
  C3 -> C3AR1
  Bombesin -> NMBR/GRPR/BRS3
  NTS -> NTSR1/NTSR2
  POMC/PDYN -> OPRD1 group (OPRD1, OPRK1, OPRM1, OPRL1)
  Morphine -> OPRD1 group
  Endomorphin-1/Endomorphin-2 -> OPRD1 group
  Prostaglandin D2 -> PTGDR
  Prostaglandin E2 -> PTGER1 group (PTGER1, PTGER2, PTGER3, PTGER4)
  Sphingosine 1-phosphate/Sphinganine 1-phosphate -> S1PR1 group (S1PR1, S1PR3, S1PR2, S1PR4, S1PR5)
  Leukotriene B4 -> LTB4R/LTB4R2
  SCT -> SCTR
  VIP -> VIPR1
  N-Oleoyldopamine -> TRPV1
  Anandamide -> TRPV1
  Porphyrin -> TSPO2/TSPO
  Palmitoylethanolamide -> TRPV1
  C5 -> C5AR1
  CCK -> CCKAR/CCKBR
  Lipoxin A4 -> FPR1/FPR2/FPR3
  OXT -> OXTR
  SST/CORT -> SSTR1 group (SSTR1, SSTR2, SSTR3, SSTR4)
  HCRT -> HCRTR1/HCRTR2
  Prostaglandin F2alpha -> PTGFR
  Prostaglandin I2 -> PTGIR
  Thromboxane A2 -> TBXA2R
  AGT -> 101005586 [MAS1]
  RLN3 group (RLN3, INSL3, INSL5, 101005110 [RLN1_2]) -> RXFP1 group (RXFP1, RXFP2, RXFP3, RXFP4)
  L-Glutamate/L-Aspartate/L-Cysteate -> GRM1 group (GRM1, GRM2, GRM3, GRM4, GRM5, GRM6, GRM7, GRM8)
  GH1 group (GH1, GHV, CSH1, 100999056 [GH], 110741552 [GH]) -> GHR
  Cortisol -> NR3C1
  Triiodothyronine/Thyroxine -> THRA/THRB
  EDN1/EDN2/EDN3 -> EDNRA/EDNRB
  GAL -> GALR1/GALR2/GALR3
  SPX -> GALR1/GALR2/GALR3
  TAC1/TAC4 -> TACR1/116273389 [TACR1]
  TAC1 -> TACR2
  TAC3 -> TACR3
  Adenosine -> ADORA1/ADORA2A/ADORA2B
  ATP/UTP/ADP -> P2RY2 group (P2RY2, P2RY1, P2RY4, P2RY6, LPAR6, P2RY10, LPAR4, GPR35, P2RY14, P2RY8, P2RY11, P2RY13)
  Leukotriene C4/Leukotriene D4/Leukotriene E4 -> CYSLTR1/CYSLTR2/116272003 [CYSLTR1]
  4-Aminobutanoate -> GABBR1/GABBR2/GPR156
  LEP -> LEPR/116276357 [LEPR]
  Progesterone -> PGRMC1/PGRMC2
  Progesterone -> PAQR9
  Progesterone -> PGRMC1/PGRMC2

Genes:
  100998128: LOW QUALITY PROTEIN: trypsin-2 [K01312; EC 3.4.21.4]
  100998585: trypsin-1 [K01312; EC 3.4.21.4]
  100999051: trypsin-2-like [K01312; EC 3.4.21.4]
  101000241: putative trypsin-6 [K01312; EC 3.4.21.4]
  101007403: putative trypsin-6 [K01312; EC 3.4.21.4]
  116274655: trypsin-2 isoform X1 [K01312; EC 3.4.21.4]
  F2 (101003685): prothrombin [K01313; EC 3.4.21.5]
  101008370: plasminogen [K01315; EC 3.4.21.7]
  GZMA (101022448): granzyme A [K01352; EC 3.4.21.78]
  KNG1 (101012078): kininogen-1 isoform X2 [K03898]
  F2R (101014878): proteinase-activated receptor 1 [K03914]
  BDKRB1 (101014902): B1 bradykinin receptor [K03915]
  BDKRB2 (101014305): B2 bradykinin receptor [K03916]
  C3 (101006748): complement C3 [K03990]
  C5 (101003340): complement C5 isoform X1 [K03994]
  C3AR1 (101017169): C3a anaphylatoxin chemotactic receptor [K04009]
  C5AR1 (101024314): C5a anaphylatoxin chemotactic receptor 1 isoform X2 [K04010]
  CHRM1 (101002299): muscarinic acetylcholine receptor M1 [K04129]
  CHRM2 (101001613): muscarinic acetylcholine receptor M2 [K04130]
  CHRM3 (101008907): muscarinic acetylcholine receptor M3 [K04131]
  CHRM4 (101006709): LOW QUALITY PROTEIN: muscarinic acetylcholine receptor M4 [K04132]
  CHRM5 (101014406): muscarinic acetylcholine receptor M5 [K04133]
  ADRA1A (101022117): alpha-1A adrenergic receptor isoform X1 [K04135]
  ADRA1B (101026435): alpha-1B adrenergic receptor [K04136]
  ADRA1D (101011221): alpha-1D adrenergic receptor [K04137]
  ADRA2A (101022127): adrenergic receptor alpha-2A [K04138]
  ADRA2B (101025681): adrenergic receptor alpha-2B [K04139]
  ADRA2C (100997498): adrenergic receptor alpha-2C [K04140]
  ADRB1 (110740390): beta-1 adrenergic receptor [K04141]
  ADRB2 (101001177): beta-2 adrenergic receptor [K04142]
  ADRB3 (110740414): adrenergic receptor beta-3 [K04143]
  DRD1 (101010595): dopamine receptor D1 [K04144]
  DRD2 (101019372): dopamine receptor D2 [K04145]
  DRD3 (101009027): dopamine receptor D3 [K04146]
  DRD4 (101006821): dopamine receptor D4 [K04147]
  HRH1 (101019572): histamine H1 receptor [K04149]
  HRH2 (101011429): histamine receptor H2 [K04150]
  HRH3 (100997841): histamine receptor H3 [K04151]
  HRH4 (101010821): histamine receptor H4 [K04152]
  HTR1F (101001948): 5-hydroxytryptamine receptor 1 [K04153]
  HTR1D (101012054): 5-hydroxytryptamine receptor 1 [K04153]
  HTR1A (101019157): 5-hydroxytryptamine receptor 1 [K04153]
  HTR1E (101022549): 5-hydroxytryptamine receptor 1 [K04153]
  HTR1B (101024303): 5-hydroxytryptamine receptor 1 [K04153]
  HTR2A (101013424): 5-hydroxytryptamine receptor 2A [K04157]
  HTR2C (101013950): 5-hydroxytryptamine receptor 2C isoform X1 [K04157]
  HTR2B (101017420): 5-hydroxytryptamine receptor 2B [K04157]
  HTR4 (101000619): 5-hydroxytryptamine receptor 4 [K04160]
  101007610: 5-hydroxytryptamine receptor 5 [K04161]
  HTR5A (101014853): 5-hydroxytryptamine receptor 5 [K04161]
  HTR6 (101016959): 5-hydroxytryptamine receptor 6 [K04162]
  HTR7 (101001209): 5-hydroxytryptamine receptor 7 [K04163]
  AGTR1 (101003219): type-1 angiotensin II receptor [K04166]
  AGTR2 (101002065): type-2 angiotensin II receptor [K04167]
  NMBR (101018436): neuromedin B receptor [K04168]
  GRPR (101005613): gastrin-releasing peptide receptor [K04169]
  BRS3 (101009438): bombesin receptor subtype-3 [K04170]
  FPR1 (101021610): fMet-Leu-Phe receptor [K04172]
  FPR2 (101022666): N-formyl peptide receptor 2 [K04173]
  FPR3 (101023731): N-formyl peptide receptor 3 [K04173]
  APLNR (101025565): apelin receptor [K04174]
  CCKAR (101016286): cholecystokinin A receptor [K04194]
  CCKBR (101013761): cholecystokinin B receptor [K04195]
  EDNRA (101024428): endothelin-1 receptor [K04197]
  EDNRB (101012814): endothelin receptor type B [K04198]
  MC1R (100303419): melanocortin 1 receptor [K04199]
  MC2R (101004428): melanocortin 2 receptor [K04200]
  MC3R (101025187): melanocortin 3 receptor [K04201]
  MC4R (101016173): melanocortin 4 receptor [K04202]
  NPY1R (101007082): neuropeptide Y receptor type 1 [K04204]
  NPY2R (101021737): neuropeptide Y receptor type 2 [K04205]
  NPY5R (101007430): neuropeptide Y receptor type 5 [K04207]
  101011426: neuropeptide Y receptor type 6 [K04208]
  GPR83 (101007266): G protein-coupled receptor 83 [K04210]
  NTSR1 (101021651): neurotensin receptor 1 [K04211]
  NTSR2 (101005658): neurotensin receptor 2 [K04212]
  OPRD1 (101014692): delta-type opioid receptor [K04213]
  OPRK1 (101016692): kappa-type opioid receptor [K04214]
  OPRM1 (101002337): mu-type opioid receptor isoform X1 [K04215]
  OPRL1 (100999238): nociceptin receptor [K04216]
  SSTR1 (100127350): somatostatin receptor 1 [K04217]
  SSTR2 (100303652): somatostatin receptor 2 [K04218]
  SSTR3 (101015857): somatostatin receptor 3 [K04219]
  SSTR4 (100303655): somatostatin receptor 4 [K04220]
  TACR1 (101025791): tachykinin receptor 1 [K04222]
  116273389: tachykinin receptor 1 [K04222]
  TACR2 (101026116): tachykinin receptor 2 [K04223]
  TACR3 (101004662): tachykinin receptor 3 [K04224]
  AVPR1A (101024252): arginine vasopressin receptor 1A [K04226]
  AVPR1B (100999376): arginine vasopressin receptor 1B [K04227]
  AVPR2 (100137253): arginine vasopressin receptor 2 [K04228]
  OXTR (101009596): oxytocin receptor [K04229]
  GALR1 (101023497): galanin receptor 1 [K04230]
  GALR2 (101015679): galanin receptor 2 [K04231]
  GALR3 (101023656): galanin receptor 3 [K04232]
  F2RL1 (101011888): proteinase-activated receptor 2 [K04234]
  F2RL2 (101011290): proteinase-activated receptor 3 isoform X1 [K04235]
  F2RL3 (101023014): proteinase-activated receptor 4 [K04236]
  HCRTR1 (100997728): hypocretin (orexin) receptor 1 [K04238]
  HCRTR2 (101013423): hypocretin (orexin) receptor 2 [K04239]
  NPFFR1 (101018116): neuropeptide FF receptor 1 [K04240]
  UTS2R (101018779): urotensin 2 receptor [K04241]
  FSHR (101012189): follicle stimulating hormone receptor [K04247]
  LHCGR (101010903): lutropin-choriogonadotropic hormone receptor [K04248]
  TSHR (101019180): thyrotropin receptor [K04249]
  PTGER1 (101025136): prostaglandin E2 receptor EP1 subtype [K04258]
  PTGER2 (101014300): prostaglandin E2 receptor EP2 subtype isoform X2 [K04259]
  PTGER3 (101025901): prostaglandin E2 receptor EP3 subtype isoform X2 [K04260]
  PTGER4 (101013075): prostaglandin E2 receptor EP4 subtype isoform X1 [K04261]
  PTGFR (101016845): prostaglandin F receptor [K04262]
  PTGIR (101011187): prostacyclin receptor [K04263]
  TBXA2R (101025964): LOW QUALITY PROTEIN: thromboxane A2 receptor [K04264]
  ADORA1 (101000554): adenosine receptor A1 [K04265]
  ADORA2A (101020251): adenosine receptor A2a [K04266]
  ADORA2B (101001972): adenosine receptor A2b [K04267]
  P2RY2 (101009708): P2Y purinoceptor 2 [K04269]
  P2RY1 (101013662): P2Y purinoceptor 1 [K04270]
  P2RY4 (101001183): P2Y purinoceptor 4 [K04271]
  P2RY6 (101010544): P2Y purinoceptor 6 [K04272]
  LPAR6 (101017943): lysophosphatidic acid receptor 6 [K04273]
  P2RY10 (101019170): P2Y purinoceptor 10 [K04274]
  LPAR4 (101018216): lysophosphatidic acid receptor 4 [K04275]
  GPR35 (101011477): C-X-C chemokine receptor type 8 [K04276]
  CNR1 (100999297): cannabinoid receptor 1 [K04277]
  CNR2 (103882361): cannabinoid receptor 2 [K04278]
  PTAFR (101005425): platelet-activating factor receptor [K04279]
  GNRHR (100998025): gonadotropin-releasing hormone receptor [K04280]
  TRHR (103887040): thyrotropin-releasing hormone receptor [K04282]
  GHSR (100126744): growth hormone secretagogue receptor [K04284]
  MTNR1A (101005602): melatonin receptor type 1A [K04285]
  MTNR1B (100999162): melatonin receptor type 1B [K04286]
  GPR50 (101020353): G protein-coupled receptor 50 [K04287]
  S1PR1 (101013750): sphingosine 1-phosphate receptor 1 [K04288]
  LPAR1 (101008582): lysophosphatidic acid receptor 1 isoform X1 [K04289]
  S1PR3 (101023696): sphingosine 1-phosphate receptor 3 [K04290]
  LPAR2 (101002801): LOW QUALITY PROTEIN: lysophosphatidic acid receptor 2 [K04291]
  S1PR2 (101017954): sphingosine 1-phosphate receptor 2 [K04292]
  S1PR4 (101020320): sphingosine 1-phosphate receptor 4 [K04293]
  LPAR3 (101001691): lysophosphatidic acid receptor 3 [K04294]
  S1PR5 (101026189): sphingosine 1-phosphate receptor 5 [K04295]
  LTB4R (101024227): leukotriene B4 receptor 1 [K04296]
  LTB4R2 (101024810): leukotriene B4 receptor 2 [K04297]
  P2RY14 (101018281): P2Y purinoceptor 14 [K04299]
  101005586: proto-oncogene Mas [K04303]
  RXFP1 (100999927): relaxin family peptide receptor 1 [K04306]
  RXFP2 (101018898): relaxin family peptide receptor 2 [K04307]
  PRLHR (101018608): prolactin releasing hormone receptor [K04314]
  MCHR1 (101022596): melanin-concentrating hormone receptor 1 [K04320]
  CYSLTR1 (101016435): cysteinyl leukotriene receptor 1 [K04322]
  116272003: cysteinyl leukotriene receptor 1 [K04322]
  CYSLTR2 (101019019): cysteinyl leukotriene receptor 2 [K04323]
  PTGDR (101013953): prostaglandin D2 receptor [K04332]
  CALCR (101008820): calcitonin receptor [K04576]
  CALCRL (101019903): calcitonin receptor-like [K04577]
  CRHR1 (101003248): corticotropin releasing hormone receptor 1 [K04578]
  CRHR2 (100997773): corticotropin releasing hormone receptor 2 [K04579]
  GIPR (101001293): gastric inhibitory polypeptide receptor [K04580]
  GLP1R (101014261): glucagon-like peptide 1 receptor [K04581]
  GLP2R (101007635): glucagon-like peptide 2 receptor [K04582]
  GCGR (101002677): glucagon receptor [K04583]
  GHRHR (100126763): growth hormone releasing hormone receptor [K04584]
  PTH1R (101026388): parathyroid hormone receptor 1 [K04585]
  PTH2R (101020133): parathyroid hormone receptor 2 [K04586]
  ADCYAP1R1 (101026284): pituitary adenylate cyclase-activating polypeptide type I receptor [K04587]
  SCTR (101013756): secretin receptor [K04588]
  VIPR1 (101009268): vasoactive intestinal peptide receptor 1 [K04589]
  GRM1 (101005483): metabotropic glutamate receptor 1 isoform X1 [K04603]
  GRM5 (101020156): metabotropic glutamate receptor 5 isoform X1 [K04604]
  GRM2 (101025227): metabotropic glutamate receptor 2 [K04605]
  GRM3 (101009386): metabotropic glutamate receptor 3 [K04606]
  GRM4 (101003827): metabotropic glutamate receptor 4 [K04607]
  GRM6 (101013215): metabotropic glutamate receptor 6 [K04608]
  GRM7 (101013875): metabotropic glutamate receptor 7 [K04609]
  GRM8 (100137389): metabotropic glutamate receptor 8 [K04610]
  GABBR1 (101011518): gamma-aminobutyric acid type B receptor subunit 1 isoform X1 [K04615]
  GABBR2 (101021210): gamma-aminobutyric acid type B receptor subunit 2 isoform X1 [K04615]
  GPR156 (101025224): gamma-aminobutyric acid type B receptor-like [K04617]
  CHRNA1 (101005778): nicotinic acetylcholine receptor alpha-1 [K04803]
  CHRNA2 (101024459): nicotinic acetylcholine receptor alpha-2 [K04804]
  CHRNA3 (101001308): neuronal acetylcholine receptor subunit alpha-3 [K04805]
  CHRNA4 (101014913): neuronal acetylcholine receptor subunit alpha-4 isoform X2 [K04806]
  CHRNA5 (101001648): nicotinic acetylcholine receptor alpha-5 [K04807]
  CHRNA6 (101021637): neuronal acetylcholine receptor subunit alpha-6 [K04808]
  CHRNA7 (101006072): neuronal acetylcholine receptor subunit alpha-7 isoform X1 [K04809]
  CHRNA9 (101011881): nicotinic acetylcholine receptor alpha-9 [K04810]
  CHRNA10 (101026987): nicotinic acetylcholine receptor alpha-10 [K04811]
  CHRNB1 (100999175): nicotinic acetylcholine receptor beta-1 [K04812]
  CHRNB2 (101026486): neuronal acetylcholine receptor subunit beta-2 isoform X2 [K04813]
  CHRNB3 (101023993): nicotinic acetylcholine receptor beta-3 [K04814]
  CHRNB4 (101002364): neuronal acetylcholine receptor subunit beta-4 [K04815]
  CHRND (100998092): nicotinic acetylcholine receptor delta [K04816]
  CHRNG (100998658): nicotinic acetylcholine receptor gamma [K04818]
  TAAR6 (100997545): trace amine associated receptor [K05051]
  TAAR8 (100997901): trace amine associated receptor [K05051]
  TAAR9 (100998260): trace amine associated receptor [K05051]
  TAAR1 (101025471): trace amine associated receptor [K05051]
  TAAR3 (101025833): trace amine associated receptor [K05051]
  TAAR4 (101026180): trace amine associated receptor [K05051]
  TAAR5 (101026532): trace amine associated receptor [K05051]
  TAAR2 (101026890): trace amine associated receptor [K05051]
  NMUR1 (101022863): neuromedin U receptor 1 [K05052]
  NMUR2 (100999693): neuromedin U receptor 2 [K05053]
  MCHR2 (100999298): melanin-concentrating hormone receptor 2 [K05054]
  LEPR (101006004): leptin receptor isoform X1 [K05062]
  116276357: leptin receptor [K05062]
  GHR (100126695): growth hormone receptor precursor [K05080]
  100997111: gamma-aminobutyric acid receptor subunit alpha-3 [K05175]
  GABRA6 (101003983): gamma-aminobutyric acid receptor subunit alpha-6 isoform X1 [K05175]
  GABRA1 (101004333): gamma-aminobutyric acid receptor subunit alpha-1 [K05175]
  GABRA5 (101019293): gamma-aminobutyric acid receptor subunit alpha-5 [K05175]
  GABRA2 (101024782): gamma-aminobutyric acid receptor subunit alpha-2 isoform X6 [K05175]
  GABRA4 (101026187): gamma-aminobutyric acid receptor subunit alpha-4 [K05175]
  116272845: gamma-aminobutyric acid receptor subunit alpha-5-like [K05175]
  GABRB1 (100997552): gamma-aminobutyric acid receptor subunit beta-1 isoform X1 [K05181]
  GABRB2 (101003052): gamma-aminobutyric acid receptor subunit beta-2 isoform X1 [K05181]
  GABRB3 (101019861): gamma-aminobutyric acid receptor subunit beta-3 isoform X1 [K05181]
  GABRD (101018968): gamma-aminobutyric acid receptor subunit delta [K05184]
  GABRE (101025991): gamma-aminobutyric acid receptor subunit epsilon isoform X1 [K05185]
  GABRG2 (101005608): gamma-aminobutyric acid receptor subunit gamma-2 isoform X2 [K05186]
  GABRG3 (101021381): gamma-aminobutyric acid receptor subunit gamma-3 isoform X1 [K05186]
  GABRG1 (101024421): gamma-aminobutyric acid receptor subunit gamma-1 [K05186]
  GABRP (101020445): gamma-aminobutyric acid receptor subunit pi [K05189]
  GABRR1 (101003252): gamma-aminobutyric acid receptor subunit rho-1 [K05190]
  GABRR2 (101004305): gamma-aminobutyric acid receptor subunit rho-2 [K05190]
  GABRR3 (101015883): gamma-aminobutyric acid receptor subunit rho-3 [K05190]
  GABRQ (100999093): gamma-aminobutyric acid receptor subunit theta [K05192]
  GLRA1 (100999328): glycine receptor alpha-1 [K05193]
  GLRA2 (100997930): glycine receptor alpha-2 [K05194]
  GLRA3 (101005368): glycine receptor alpha-3 [K05195]
  GLRB (101025481): glycine receptor beta [K05196]
  GRIA1 (101000382): glutamate receptor 1 isoform X1 [K05197]
  GRIA2 (101026424): glutamate receptor 2 isoform X1 [K05198]
  GRIA3 (101020351): glutamate receptor 3 isoform X2 [K05199]
  GRIA4 (101012565): glutamate receptor 4 isoform X1 [K05200]
  GRIK1 (101023467): glutamate receptor, ionotropic kainate 1 [K05201]
  GRIK2 (101005130): glutamate receptor, ionotropic kainate 2 [K05202]
  GRIK3 (101012889): glutamate receptor, ionotropic kainate 3 [K05203]
  GRIK4 (101014238): glutamate receptor, ionotropic kainate 4 [K05204]
  GRIK5 (101015816): glutamate receptor, ionotropic kainate 5 [K05205]
  GRID1 (101006780): glutamate receptor delta-1 subunit [K05206]
  GRID2 (101001288): glutamate receptor delta-2 subunit [K05207]
  GRIN1 (101001959): glutamate receptor ionotropic, NMDA 1 isoform X3 [K05208]
  GRIN2A (101002110): glutamate receptor ionotropic, NMDA 2A isoform X1 [K05209]
  GRIN2B (101009230): glutamate receptor ionotropic, NMDA 2B [K05210]
  GRIN2C (101018050): glutamate receptor ionotropic, NMDA 2C isoform X3 [K05211]
  GRIN2D (101014632): glutamate receptor ionotropic, NMDA 2D [K05212]
  GRIN3A (101004630): glutamate receptor ionotropic, NMDA 3A [K05213]
  101009613: P2X purinoceptor 1 [K05215]
  P2RX1 (116270998): P2X purinoceptor 1 [K05215]
  P2RX2 (101013744): P2X purinoceptor 2 [K05216]
  P2RX3 (101024163): P2X purinoceptor 3 [K05217]
  P2RX4 (101020128): P2X purinoceptor 4 [K05218]
  P2RX5 (101008234): P2X purinoceptor 5 [K05219]
  P2RX7 (101017411): P2X purinoceptor 7 isoform X1 [K05220]
  TRPV1 (101004867): transient receptor potential cation channel subfamily V member 1 [K05222]
  NMB (101005967): neuromedin B [K05223]
  GRP (101010701): gastrin-releasing peptide [K05224]
  APLN (101001544): apelin [K05225]
  CCK (101011493): cholecystokinin [K05226]
  EDN3 (101003529): endothelin-3 [K05227]
  POMC (101008794): pro-opiomelanocortin [K05228]
  PMCH (101009908): pro-melanin-concentrating hormone [K05229]
  NPY (101001721): pro-neuropeptide Y [K05232]
  PYY (101001858): peptide YY [K05233]
  PPY (101002214): pancreatic polypeptide [K05234]
  NTS (101004376): neurotensin [K05235]
  SST (100303656): somatostatin [K05237]
  CORT (100303657): cortistatin [K05238]
  TAC1 (101024050): tachykinin 1 [K05239]
  TAC3 (101021173): tachykinin 3 [K05240]
  TAC4 (103880799): tachykinin 4 [K05241]
  AVP (100999241): arginine vasopressin [K05242]
  OXT (100998882): oxytocin-neurophysin 1 [K05243]
  GAL (101026038): galanin [K05244]
  HCRT (101007410): hypocretin (orexin) neuropeptide [K05246]
  NPFF (101018837): neuropeptide FF-amide peptide [K05247]
  UTS2 (101018498): urotensin 2 [K05248]
  NMU (101016778): neuromedin U [K05249]
  FSHB (101002183): follitropin subunit beta [K05250]
  TSHB (100997620): thyrotropin subunit beta [K05251]
  100997952: gonadotropin-releasing hormone [K05252]
  GNRH1 (101013720): gonadotropin-releasing hormone [K05252]
  TRH (101015750): thyrotropin-releasing hormone [K05253]
  CRH (101026336): corticotropin-releasing hormone [K05256]
  UCN2 (101010662): urocortin 2/3 [K05257]
  UCN3 (101026825): urocortin 2/3 [K05257]
  GIP (101021711): gastric inhibitory polypeptide [K05258]
  GCG (101024145): glucagon [K05259]
  GHRH (100997715): growth hormone-releasing hormone [K05260]
  PTH (101023454): parathyroid hormone [K05261]
  ADCYAP1 (101021595): pituitary adenylate cyclase-activating polypeptide [K05262]
  SCT (101006480): secretin [K05263]
  VIP (101008939): vasoactive intestinal peptide [K05264]
  MLN (101002913): motilin [K05265]
  MLNR (101021479): motilin receptor [K05266]
  NPB (101007067): preproneuropeptide B [K05267]
  NPBWR1 (101010250): neuropeptides B/W receptor 1 [K05268]
  PRLH (103876626): prolactin-releasing peptide [K05269]
  LEP (101014968): leptin isoform X1 [K05424]
  GH1 (100126758): somatotropin precursor [K05438]
  GHV (100379157): growth hormone variant precursor [K05438]
  CSH1 (100381193): chorionic somatomammotropin hormone precursor [K05438]
  100999056: growth hormone [K05438]
  110741552: growth hormone [K05438]
  PRL (100126745): prolactin isoform X2 [K05439]
  THRA (101016895): thyroid hormone receptor alpha [K05547]
  TSPO2 (101020668): translocator protein 2 isoform X1 [K05770]
  TSPO (101025066): translocator protein isoform X2 [K05770]
  NR3C1 (101011541): glucocorticoid receptor [K05771]
  DRD5 (101002225): dopamine receptor D5 [K05840]
  IAPP (101005297): islet amyloid polypeptide [K08039]
  THRB (103882412): thyroid hormone receptor beta [K08362]
  KISS1R (100846981): KISS1 receptor [K08374]
  NPFFR2 (101003487): neuropeptide FF receptor 2 [K08375]
  NPSR1 (101014723): neuropeptide S receptor [K08376]
  NPBWR2 (100999846): neuropeptides B/W receptor 2 [K08377]
  P2RY8 (100998059): P2Y purinoceptor 8 [K08386]
  P2RY11 (103879925): P2Y purinoceptor 11 [K08387]
  P2RY13 (101018865): P2Y purinoceptor 13 [K08388]
  RXFP3 (101021253): relaxin family peptide receptor 3 [K08397]
  RXFP4 (101025209): relaxin family peptide receptor 4 [K08398]
  CGA (101023134): glycoprotein hormones alpha chain [K08522]
  AGT (101013870): angiotensinogen isoform X2 [K09821]
  101017906: calcitonin [K12332]
  CALCA (101018863): calcitonin [K12332]
  ADM (101008454): adrenomedullin [K12333]
  PDYN (101015738): proenkephalin-B [K15840]
  EDN1 (100999182): endothelin-1 [K16366]
  EDN2 (101015628): endothelin-2 [K16367]
  PGRMC1 (100999221): membrane-associated progesterone receptor component [K17278]
  PGRMC2 (101014390): membrane-associated progesterone receptor component [K17278]
  101005110: relaxin 1/2 [K21998]
  INSL3 (101005835): insulin-like 3 [K21999]
  RLN3 (101018913): relaxin 3 [K22000]
  INSL5 (101009693): insulin-like 5 [K22001]
  KISS1 (101018020): metastasis-suppressor KiSS-1 [K23140]
  UCN (101000668): urocortin [K23142]
  PTH2 (101005015): tuberoinfundibular peptide of 39 residues [K23143]
  SLURP1 (101000522): secreted Ly-6/uPAR-related protein 1 [K23681]
  116268546: secreted Ly-6/uPAR-related protein 2 [K23682]
  UTS2B (100998113): urotensin-2B [K24267]
  ADM2 (101004485): protein ADM2 [K25343]
  APELA (110743353): apelin receptor early endogenous ligand [K25355]
  LYPD6 (101015986): Ly-6/uPAR domain-containing protein 6 [K25367]
  LYPD6B (101014929): Ly-6/uPAR domain-containing protein 6B [K25368]
  LYNX1 (101005867): Ly-6/neurotoxin-like protein 1 [K25369]
  GPHA2 (100137476): glycoprotein hormone alpha-2 [K25483]
  GPHB5 (101006425): glycoprotein hormone beta-5 [K25484]
  NMS (101023222): neuromedin S [K25690]
  NPS (101003882): neuropeptide S [K25691]
  NPVF (101026872): pro-FMRFamide-related neuropeptide VF [K25692]
  SPX (101008185): spexin [K25694]
  PAQR9 (101014840): membrane progestin receptor epsilon [K26170]
  OGFRL1 (101007892): opioid growth factor receptor [K27951]
  OGFR (101021289): opioid growth factor receptor [K27951]
